Cell cycle organisation > cell cycle control > cyclin-dependent regulation > cyclin-dependent protein kinase inhibitor activities > inhibitor (KRP/ICK)
Dioscorea dumetorum, MapMan bin assignment (PLAZA 5.0)

Identifier: 13.1.1.3.1
Parent bin: Cell cycle organisation > cell cycle control > cyclin-dependent regulation > cyclin-dependent protein kinase inhibitor activities

Genes assigned to this bin (7):
DDU088G0021, DDU407G0491, DDU440G0103, DDU459G0015, DDU519G0002, DDU689G0192, DDU914G0143
